Hydrogen sulfide biosynthesis in Sphingobium lactosutens DS20

Class: Sulfur metabolism. Proteins placed by automatic annotation (unreviewed entries).

Sub-pathway: sulfite from sulfate
Step 1 of 3: sulfate adenylyltransferase (EC 2.7.7.4). Genes: cysD (RLDS_19085, T0HIP7)
  sulfate + ATP + H(+) = adenosine 5'-phosphosulfate + diphosphate [RHEA:18133]
Step 1 of 3: sulfate adenylyltransferase (EC 2.7.7.4); adenylyl-sulfate kinase (EC 2.7.1.25). Genes: cysC (RLDS_19090, T0HL53)
  sulfate + ATP + H(+) = adenosine 5'-phosphosulfate + diphosphate [RHEA:18133]
  adenosine 5'-phosphosulfate + ATP = 3'-phosphoadenylyl sulfate + ADP + H(+) [RHEA:24152]
